unsaturated, even numbered fatty acid β-oxidation

Organism: Boechera stricta
Source: BstrictaCyc enzyme list, placed on PMN pathways by enzyme name (computationally predicted pathway/genome database)

Identifier: PWY-5138
Synonyms: fatty acid β-oxidation IV (unsaturated, even number)
Pathway class: Fatty Acid Degradation
Evidence in the reference record: computational

Summary (from the reference record of this pathway):
Some of the most prevalent fatty acids in lipid storage tissues, such as linoleate and α-linolenate, contain cis-double bonds on even-numbered carbons. When such fatty acids are processed by the first enzyme of the core β-oxidation pathway, short-chain acyl-CoA oxidase (see fatty acid β-oxidation II (peroxisome)), they are converted into a (2E,4Z)-2,4-dienoyl-CoA. This intermediate cannot proceed directly through the core β-oxidation pathway, and must be processed via either of two alternative routes. In the first route a (2E,4Z)-2,4-dienoyl-CoA enters the so called reductase/isomerase pathway, which involves the enzymes 2,4-dienoyl-CoA reductase and delta-3, delta2-enoyl-CoA isomerase. In this route the dienoyl-CoA is converted to a (2E)-2-enoyl-CoA, which can be processed further by the core β-oxidation pathway. Alternatively, a (2E,4Z)-2,4-dienoyl-CoA can be converted to a (2Z)-2-enoyl-CoA through one more cycle of core beta-oxidation pathway. A cis-2-enoyl-CoA cannot be completely degraded via the core β-oxidation pathway since its hydratation yields a 2,3,4-saturated (3R)-3-hydroxyacyl-CoA which is not a substrate for ENZRXN-12592. Thus, the D-3-hydroxyacyl-CoA enters the so called epimerase pathway that involves converting a 2,3,4-saturated (3R)-3-hydroxyacyl-CoA to a 2,3,4-saturated (3S)-3-hydroxyacyl-CoA by ENZRXN-12606. Alternatively, this conversion can be performed by two stereo-specific enoyl-CoA hydratases. The L-3-hydroxyacyl-CoA then returns to the core β-oxidation pathway for complete degradation. The ENZRXN-12609 and ENZRXN-12606 activities, together with two enzyme activities also found in the core β-oxidation pathway, namely ENZRXN-12601 (2-enoyl-CoA hydratase I) and ENZRXN-12592, are attributed to a single multifunctional protein (MFP). Studies in Cucumis sativus cotyledon suggested the epimerase pathway is much more effective than the reductase/isomerase pathway [PMID 1879422], whereas studies in Arabidopsis thaliana indicated that both pathways have a similar contribution [PMID 11080293].

Steps:
1. a 2,3,4-saturated (3R)-3-hydroxyacyl-CoA <=> a 2,3,4-saturated (3S)-3-hydroxyacyl-CoA (EC 5.1.2.3; OHBUTYRYL-COA-EPIM-RXN)
   enzyme: 3-hydroxybutyryl-CoA epimerase, encoded by Bostr.7867s0741, Bostr.22252s0351
2. a 2,3,4-saturated (3R)-3-hydroxyacyl-CoA => a (2E)-2-enoyl-CoA + H2O (EC 4.2.1.119; RXN-7699)
   enzyme: D-specific enoyl-CoA hydratase, encoded by Bostr.26833s0206, Bostr.20129s0050
3. a (2E,4Z)-2,4-dienoyl-CoA + NADPH + H+ => a (3E)-3-enoyl-CoA + NADP+ (EC 1.3.1.124; RXN-7835)
   enzyme: 2,4-dienoyl-CoA reductase, encoded by Bostr.3640s0055
4. a (3E)-3-enoyl-CoA <=> a (2E)-2-enoyl-CoA (EC 5.3.3.8; RXN-7836)
   enzyme: enoyl-CoA isomerase, encoded by Bostr.7867s0741, Bostr.22252s0351, Bostr.0597s0056, Bostr.0597s0055, Bostr.26959s0360
5. a (2E)-2-enoyl-CoA + H2O <=> a 2,3,4-saturated (3S)-3-hydroxyacyl-CoA (EC 4.2.1.17; ENOYL-COA-HYDRAT-RXN)
   enzyme: enoyl-CoA hydratase, encoded by Bostr.7867s0741, Bostr.22252s0351, Bostr.30275s0141
   follows step 2

Genes (9): Bostr.7867s0741, Bostr.22252s0351, Bostr.26833s0206, Bostr.20129s0050, Bostr.3640s0055, Bostr.0597s0056, Bostr.0597s0055, Bostr.26959s0360, Bostr.30275s0141
